One subsystem of AGORA2 Prevotella maculosa OT 289, a genome-scale metabolic model of Prevotella maculosa OT 289, version 2.01: 20 reactions and 11 genes.
Reactions are grouped by the subsystem they have in other AGORA2 strains.

1. (R)-2,3-Dihydroxy-3-methylpentanoate:NADP+ oxidoreductase, EC 1.1.1.86
   (R)-2,3-Dihydroxy-3-methylpentanoate + Nicotinamide adenine dinucleotide phosphate ⇌ (R)-3-Hydroxy-3-methyl-2-oxopentanoate + proton + Nicotinamide adenine dinucleotide phosphate - reduced  (cytoplasm)
   Genes: HMPREF9944_RS11370

2. (S)-2-Aceto-2-hydroxybutanoate isomerase, EC 1.1.1.86, 5.4.99.3
   (S)-2-Aceto-2-hydroxybutanoate ⇌ (R)-3-Hydroxy-3-methyl-2-oxopentanoate  (cytoplasm)
   Genes: HMPREF9944_RS11370

3. dihydroxy-acid dehydratase (2,3-dihydroxy-3-methylbutanoate), EC 4.2.1.9
   (R)-2,3-Dihydroxy-3-methylbutanoate → 3-methyl-2-oxobutanoate + Water  (cytoplasm)
   Genes: HMPREF9944_RS11350

4. 3-methyl-2-oxobutanoate synthase, EC 2.3.3.13, 4.1.3.12
   3-Carboxy-3-hydroxy-4-methylpentanoate + Coenzyme A + proton ⇌ 3-methyl-2-oxobutanoate + Acetyl-CoA + Water  (cytoplasm)
   Genes: HMPREF9944_RS01170

5. Valine Transaminase, EC 2.6.1.42, 2.6.1.6
   2-Oxoglutarate + L-valine ⇌ 3-methyl-2-oxobutanoate + L-glutamate  (cytoplasm)
   Genes: HMPREF9944_RS09505

6. Isoleucine Transaminase, EC 2.6.1.42
   2-Oxoglutarate + L-isoleucine ⇌ 3-methyl-2-oxopentanoate + L-glutamate  (cytoplasm)
   Genes: HMPREF9944_RS09505

7. 2-oxoisovalerate dehydrogenase (acylating; 3-methyl-2-oxopentanoate), EC 1.2.1.25
   3-methyl-2-oxopentanoate + Coenzyme A + Nicotinamide adenine dinucleotide → 2-methylbutanoyl-CoA(4-) + Carbon dioxide + Nicotinamide adenine dinucleotide - reduced  (cytoplasm)

8. Leucine Transaminase, EC 2.6.1.42, 2.6.1.6, 2.6.1.67
   2-Oxoglutarate + L-leucine ⇌ 4-methyl-2-oxopentanoate + L-glutamate  (cytoplasm)
   Genes: HMPREF9944_RS09505

9. 2-oxoisovalerate dehydrogenase (acylating; 4-methyl-2-oxopentaoate), EC 1.2.1.25
   4-methyl-2-oxopentanoate + Coenzyme A + Nicotinamide adenine dinucleotide ⇌ Carbon dioxide + Isovaleryl-CoA + Nicotinamide adenine dinucleotide - reduced  (cytoplasm)

10. Dihydroxy-acid dehydratase (2,3-dihydroxy-3-methylpentanoate), EC 4.2.1.9
   (R)-2,3-Dihydroxy-3-methylpentanoate → 3-methyl-2-oxopentanoate + Water  (cytoplasm)
   Genes: HMPREF9944_RS11350

11. 3-isopropylmalate dehydrogenase (EC 1.1.1.85)
   3-Carboxy-2-hydroxy-4-methylpentanoate + Nicotinamide adenine dinucleotide ⇌ 3-Carboxy-4-methyl-2-oxopentanoate + proton + Nicotinamide adenine dinucleotide - reduced  (cytoplasm)
   Genes: HMPREF9944_RS01190

12. 3-isopropylmalate dehydratase, EC 4.2.1.33
   3-Carboxy-2-hydroxy-4-methylpentanoate ⇌ 2-Isopropylmaleate + Water  (cytoplasm)
   Genes: HMPREF9944_RS01180 or HMPREF9944_RS01175 or (HMPREF9944_RS01175 and HMPREF9944_RS01180)

13. 2-isopropylmalate hydratase, EC 4.2.1.33
   2-Isopropylmaleate + Water ⇌ 3-Carboxy-3-hydroxy-4-methylpentanoate  (cytoplasm)
   Genes: HMPREF9944_RS01180 or HMPREF9944_RS01175 or (HMPREF9944_RS01180 and HMPREF9944_RS01175)

14. ketol-acid reductoisomerase (2,3-dihydroxy-3-methylbutanoate), EC 1.1.1.86
   (R)-2,3-Dihydroxy-3-methylbutanoate + Nicotinamide adenine dinucleotide phosphate ⇌ (S)-2-Acetolactate + proton + Nicotinamide adenine dinucleotide phosphate - reduced  (cytoplasm)
   Genes: HMPREF9944_RS11370

15. 2-Acetolactate pyruvate-lyase (carboxylating), EC 2.2.1.6
   (S)-2-Acetolactate + Thiamine diphosphate ⇌ Hydroxy ethyl Thiamin diphosphate + Pyruvate  (cytoplasm)
   Genes: HMPREF9944_RS11360 and (HMPREF9944_RS10535 or HMPREF9944_RS11355)

16. (S)-2-Aceto-2-hydroxybutanoate pyruvate-lyase (carboxylating), EC 2.2.1.6
   2-Oxobutanoate + Hydroxy ethyl Thiamin diphosphate ⇌ (S)-2-Aceto-2-hydroxybutanoate + Thiamine diphosphate  (cytoplasm)
   Genes: (HMPREF9944_RS10535 or HMPREF9944_RS11355) and HMPREF9944_RS11360

17. pyruvatethiamin diphosphate acetaldehydetransferase, EC 2.2.1.6
   proton + Pyruvate + Thiamine diphosphate → Carbon dioxide + Hydroxy ethyl Thiamin diphosphate  (cytoplasm)
   Genes: (HMPREF9944_RS10535 or HMPREF9944_RS11355) and HMPREF9944_RS11360

18. (S)-2-Acetolactate isomerase, EC 5.4.99.3, 1.1.1.86
   (S)-2-Acetolactate ⇌ 2-Oxo-3-hydroxyisovalerate  (cytoplasm)
   Genes: HMPREF9944_RS11370

19. ketol-acid reductoisomerase (2,3-dihydroxy-3-methylbutanoate), EC 1.1.1.86
   (R)-2,3-Dihydroxy-3-methylbutanoate + Nicotinamide adenine dinucleotide phosphate ⇌ 2-Oxo-3-hydroxyisovalerate + proton + Nicotinamide adenine dinucleotide phosphate - reduced  (cytoplasm)
   Genes: HMPREF9944_RS11370

20. Methylmalonyl Coenzyme A Decarboxylase, EC 4.1.1.9
   proton + (S)-methylmalonyl-CoA(5-) → Carbon dioxide + Propanoyl-CoA  (cytoplasm)
   Genes: HMPREF9944_RS11510

Genes: HMPREF9944_RS11370, HMPREF9944_RS01170, HMPREF9944_RS10535, HMPREF9944_RS11355, HMPREF9944_RS11360, HMPREF9944_RS11350, HMPREF9944_RS09505, HMPREF9944_RS01190, HMPREF9944_RS01180, HMPREF9944_RS01175, HMPREF9944_RS11510

Subsystem: Valine, leucine, and isoleucine metabolism